Organism: Agromyces atrinae. Proteins placed by automatic annotation (unreviewed entries).

Sub-pathway: L-glutamate 5-semialdehyde from L-glutamate
Step 1 of 2: glutamate 5-kinase (EC 2.7.2.11). Genes: proB (ESP50_09015, A0A4Q2M947)
  L-glutamate + ATP = L-glutamyl 5-phosphate + ADP [RHEA:14877]
Step 2 of 2: glutamate-5-semialdehyde dehydrogenase (EC 1.2.1.41). Genes: proA (ESP50_09010, A0A4Q2MBT9)
  L-glutamate 5-semialdehyde + phosphate + NADP(+) = L-glutamyl 5-phosphate + NADPH + H(+) [RHEA:19541]

Sub-pathway: L-proline from L-glutamate 5-semialdehyde
Step 1 of 1: pyrroline-5-carboxylate reductase (EC 1.5.1.2). Genes: proC (ESP50_06880, A0A4Q2M420)
  L-proline + NAD(+) = (S)-1-pyrroline-5-carboxylate + NADH + 2 H(+) [RHEA:14105]
  L-proline + NADP(+) = (S)-1-pyrroline-5-carboxylate + NADPH + 2 H(+) [RHEA:14109]

Not placed at a step:
Other members. Genes: rocD (ESP50_03095, A0A4Q2MDN4)

Pathway: L-proline biosynthesis (amino-acid biosynthesis) in Agromyces atrinae.
